Na+-translocating Fd:NADH oxidoreductase in Grimontia hollisae FDAARGOS 111

Genome GCF_001558255.2 (Gammaproteobacteria); 5 of 6 orthologous groups present.

- RnfA, Na+-translocating ferredoxin:NAD+ oxidoreductase RNF, RnfA subunit (COG4657; EC 7.2.1.2): AL542_RS14510 (WP_005503378.1, 193 aa)
- RnfB, Na+-translocating ferredoxin:NAD+ oxidoreductase RNF, RnfB subunit (COG2878; EC 7.2.1.2): AL542_RS14505 (WP_005503379.1, 194 aa), AL542_RS17840 (WP_005505674.1, 161 aa)
- RnfD, Na+-translocating ferredoxin:NAD+ oxidoreductase  RNF, RnfD subunit (COG4658; EC 7.2.1.2): AL542_RS14495 (WP_005503381.1, 353 aa)
- RnfE, Na+-translocating ferredoxin:NAD+ oxidoreductase  RNF, RnfE subunit (COG4660; EC 7.2.1.2): AL542_RS14485 (WP_005503383.1, 230 aa)
- RnfG, Na+-translocating ferredoxin:NAD+ oxidoreductase RNF, RnfG subunit (COG4659; EC 7.2.1.2): AL542_RS14490 (WP_005503382.1, 210 aa)
Not found in this genome: RnfC (COG4656)
